(S)-3-hydroxy-3-methylglutaryl-CoA degradation in Necator americanus

Class: Metabolic intermediate metabolism. Proteins placed by automatic annotation (unreviewed entries).

Sub-pathway: acetoacetate from (S)-3-hydroxy-3-methylglutaryl-CoA
Step 1 of 1: hydroxymethylglutaryl-CoA lyase (EC 4.1.3.4). Genes: NECAME_00685 (W2T160)
  (3S)-3-hydroxy-3-methylglutaryl-CoA = acetoacetate + acetyl-CoA [RHEA:24404]
